Selenocysteinyl-tRNA(Sec) biosynthesis in Falsirhodobacter algicola

Class: Aminoacyl-tRNA biosynthesis. Proteins placed by automatic annotation (unreviewed entries).

Sub-pathway: L-seryl-tRNA(Sec) from L-serine and tRNA(Sec)
Step 1 of 1: serine--tRNA ligase (EC 6.1.1.11). Genes: serS (GR316_04710, A0A8J8MRY6)
  tRNA(Sec) + L-serine + ATP = L-seryl-tRNA(Sec) + AMP + diphosphate + H(+) [RHEA:42580]
  tRNA(Ser) + L-serine + ATP = L-seryl-tRNA(Ser) + AMP + diphosphate + H(+) [RHEA:12292]
